Glutathione metabolism in Amycolatopsis tolypomycina

Class: Sulfur metabolism. Proteins placed by automatic annotation (unreviewed entries).

Member: gamma-glutamyltransferase (EC 2.3.2.2); glutathione gamma-glutamate hydrolase (EC 3.4.19.13). Genes: SAMN04489727_3519 (A0A1H4S003)
  an N-terminal (5-L-glutamyl)-[peptide] + an alpha-amino acid = 5-L-glutamyl amino acid + an N-terminal L-alpha-aminoacyl-[peptide] [RHEA:23904]
  an S-substituted glutathione + H2O = an S-substituted L-cysteinylglycine + L-glutamate [RHEA:59468]
  glutathione + H2O = L-cysteinylglycine + L-glutamate [RHEA:28807]
